Aminobenzoate degradation - Klebsiella ornithinolytica S12
KEGG pathway ron00627
Organism: Klebsiella ornithinolytica S12 (Prokaryotes > Bacteria > Enterobacteria > Klebsiella)
Derived from the reference map by orthology, which does not show that the pathway is active here.
Class: Metabolism > Xenobiotics biodegradation and metabolism

Reactions
* Benzoyl phosphate => Benzoate. Benzoyl phosphate + H2O <=> Benzoate + Orthophosphate (R01421, EC 3.6.1.7). Catalysed by acylphosphatase: TE10_10670.
* 4-Hydroxybenzaldehyde => 4-Hydroxybenzoate. 4-Hydroxybenzaldehyde + NAD+ + H2O <=> 4-Hydroxybenzoate + NADH + H+ (R01293, EC 1.2.1.28). Catalysed by benzaldehyde dehydrogenase (NAD): TE10_13500.
* 4-Hydroxyphenylglyoxylate => 4-Hydroxybenzaldehyde. 4-Hydroxyphenylglyoxylate <=> 4-Hydroxybenzaldehyde + CO2 (R02672, EC 4.1.1.7). Catalysed by benzoylformate decarboxylase: TE10_15345.
* alpha-Oxo-benzeneacetic acid => Benzaldehyde. alpha-Oxo-benzeneacetic acid <=> Benzaldehyde + CO2 (R01764, EC 4.1.1.7). Catalysed by benzoylformate decarboxylase: TE10_15345.
* Benzaldehyde => Benzoate. Benzaldehyde + NAD+ + H2O <=> Benzoate + NADH + H+ (R01419, EC 1.2.1.28). Catalysed by benzaldehyde dehydrogenase (NAD): TE10_13500.
* Phenol => 4-Hydroxybenzoate. 4-Hydroxybenzoate <=> Phenol + CO2 (R01238, EC 4.1.1.61). Catalysed by flavin prenyltransferase: TE10_20420.
* Crotonoyl-CoA => (S)-3-Hydroxybutanoyl-CoA. (S)-3-Hydroxybutanoyl-CoA <=> Crotonoyl-CoA + H2O (R03026, EC 4.2.1.17). Catalysed by enoyl-CoA hydratase: TE10_13015.
* Benzonitrile => Benzoate. Benzonitrile + 2 H2O <=> Benzoate + Ammonia (R05591, EC 3.5.5.1). Catalysed by nitrilase: TE10_14560.
* Benzonitrile => Benzamide. Benzonitrile + H2O <=> Benzamide (R05596, EC 4.2.1.84). Catalysed by nitrile hydratase subunit alpha: TE10_14490; nitrile hydratase subunit beta: TE10_14485.
* Benzamide => Benzoate. Benzamide + H2O <=> Benzoate + Ammonia (R05590, EC 3.5.1.4). Catalysed by amidase: TE10_08705, TE10_14495, TE10_23145.

Compounds on the reference map, across all species
Catechol; Anthranilate; Phenol; 4-Hydroxybenzoate; Benzoate; 2,3-Dihydroxybenzoate; 3,4-Dihydroxybenzoate; Benzaldehyde; Aniline; p-Benzoquinone; Benzoyl-CoA; Hydroquinone; 4-Aminobenzoate; 3-Hydroxyanthranilate; 4-Hydroxybenzaldehyde; 4-Hydroxy-3-methoxy-benzaldehyde; 4-Nitrophenol; Crotonoyl-CoA; 1,2,3-Trihydroxybenzene; (S)-3-Hydroxybutanoyl-CoA; Gallate; o-Methoxyphenol; (R)-Mandelate; (S)-Mandelate; 2-Aminophenol; alpha-Oxo-benzeneacetic acid; Phloroglucinol; 2-Maleylacetate; 4-Nitrocatechol; Anthraniloyl-CoA; 4-Hydroxyaniline; Hydroxylaminobenzene; Phenolic phosphate; Benzene-1,2,4-triol; 4-Hydroxybenzoyl-CoA; (S)-4-Hydroxymandelate; 4-Nitrophenyl phosphate; 4-Hydroxyphenylglyoxylate; 2-Pyrone-4,6-dicarboxylate; 2-Aminomuconate semialdehyde; (1E)-4-Oxobut-1-ene-1,2,4-tricarboxylate; 4-Carboxy-2-hydroxymuconate semialdehyde; 2-Amino-5-oxocyclohex-1-enecarbonyl-CoA; 3-O-Methylgallate; Benzoyl phosphate; Vanillyl alcohol; 4-Aminobenzenesulfonate; Terephthalate; Parathion; Aminoparathion; Paraoxon; Diethylthiophosphoric acid; Diethylphosphoric acid; Vanillate; 4-Carboxy-4'-sulfoazobenzene; 4-Sulfocatechol; 3-Sulfomuconate; 4-Sulfolactone; Dihydrophloroglucinol; Nitrobenzene; Nitrosobenzene; 2-Hydroxy-1,4-benzoquinone; (R)-Mandelamide; 1,4-Cyclohexanedione; Benzonitrile; Benzamide; Syringic acid; 3-Nitrophenol; 3-Hydroxyaminophenol; Aminohydroquinone; Phenylboronic acid; o-Nitrobenzoate; o-Hydroxylaminobenzoate; Cyclopropanecarboxylate; Cyclopropanecarboxyl-CoA; 3-Hydroxy-5-oxohexanoate; 3-Hydroxy-5-oxohexanoyl-CoA; Thiobenzamide; Thiobenzamide S-oxide; Thiobenzamide S,S-dioxide; 5-Carboxyvanillic acid; 4-Carboxy-2-hydroxy-6-methoxy-6-oxohexa-2,4-dienoate; 5,5'-Dehydrodivanillate; 2,2',3-Trihydroxy-3'-methoxy-5,5'-dicarboxybiphenyl; 4-[2-(5-Carboxy-2-hydroxy-3-methoxyphenyl)-2-oxoethylidene]-2-hydroxy-2-pentenedioate; 4-Aminocatechol

Related pathways
* Chlorocyclohexane and chlorobenzene degradation; Benzoate degradation; Tryptophan metabolism
